A KEGG organism pathway
Organism: Vibrio tapetis subsp. tapetis (Prokaryotes > Bacteria > other Gammaproteobacteria > Vibrio)
Genes are placed on KEGG's reference pathway by orthology. The organism may not use every step.

## Reaction sequence 1 (genes listed for only part of it)
Step 1: L-Glutamate => 4-Aminobutanoate. L-Glutamate <=> 4-Aminobutanoate + CO2 (R00261, EC 4.1.1.15). Catalysed by glutamate decarboxylase: B0235.
Step 2: 4-Aminobutanoate <=> Succinate semialdehyde. Reaction R01648 or R10178. No gene is listed for this step.
Step 3: Succinate semialdehyde => Succinate. Succinate semialdehyde + NAD+ + H2O <=> Succinate + NADH + H+ (R00713, EC 1.2.1.16). Catalysed by succinate-semialdehyde dehydrogenase / glutarate-semialdehyde dehydrogenase: gabD (A3369). Alternatively: Succinate semialdehyde + NADP+ + H2O <=> Succinate + NADPH + H+ (R00714, EC 1.2.1.16, 1.2.1.79). Catalysed by succinate-semialdehyde dehydrogenase / glutarate-semialdehyde dehydrogenase: gabD.

## Further reactions
L-Glutamate <=> Ammonia + 2-Oxoglutarate. L-Glutamate + NAD+ + H2O <=> 2-Oxoglutarate + Ammonia + NADH + H+ (R00243, EC 1.4.1.2). Catalysed by glutamate dehydrogenase: gdhB (A0608).
L-Glutamate <=> Ammonia + 2-Oxoglutarate. L-Glutamate + NADP+ + H2O <=> 2-Oxoglutarate + Ammonia + NADPH + H+ (R00248, EC 1.4.1.13). Catalysed by glutamate synthase (NADPH) large chain: gltB (A2630), gltB (A2632); glutamate synthase (NADPH) small chain: gltD (A2631), gltD (A2633).
L-Glutamine + 2-Oxoglutarate => L-Glutamate. 2 L-Glutamate + NADP+ <=> L-Glutamine + 2-Oxoglutarate + NADPH + H+ (R00114, EC 1.4.1.13). Catalysed by glutamate synthase (NADPH) large chain: gltB; glutamate synthase (NADPH) small chain: gltD.
L-Glutamate => L-Glutamine. ATP + L-Glutamate + Ammonia <=> ADP + Orthophosphate + L-Glutamine (R00253, EC 6.3.1.2). Catalysed by glutamine synthetase: glnA (A3130).
L-Glutamine => Ammonia + L-Glutamate. L-Glutamine + H2O <=> L-Glutamate + Ammonia (R00256, EC 6.3.5.5). Catalysed by carbamoyl-phosphate synthase large subunit: carB (A2643); carbamoyl-phosphate synthase small subunit: carA (A2644).
L-Glutamine => Carbamoyl phosphate. 2 ATP + L-Glutamine + HCO3- + H2O <=> 2 ADP + Orthophosphate + L-Glutamate + Carbamoyl phosphate (R00575, EC 6.3.5.5). Catalysed by carbamoyl-phosphate synthase large subunit: carB; carbamoyl-phosphate synthase small subunit: carA.
L-Glutamine => D-Glucosamine 6-phosphate. L-Glutamine + D-Fructose 6-phosphate <=> L-Glutamate + D-Glucosamine 6-phosphate (R00768, EC 2.6.1.16). Catalysed by glutamine---fructose-6-phosphate transaminase (isomerizing): glmS (A0158).
L-Glutamine => 5-Phosphoribosylamine. 5-Phosphoribosylamine + Diphosphate + L-Glutamate <=> L-Glutamine + 5-Phospho-alpha-D-ribose 1-diphosphate + H2O (R01072, EC 2.4.2.14). Catalysed by amidophosphoribosyltransferase: purF (A2157).
(S)-1-Pyrroline-5-carboxylate <=> L-Glutamate. (S)-1-Pyrroline-5-carboxylate + NAD+ + 2 H2O <=> L-Glutamate + NADH + H+ (R00707, EC 1.2.1.88). Catalysed by RHH-type transcriptional regulator, proline utilization regulon repressor / proline dehydrogenase / delta 1-pyrroline-5-carboxylate dehydrogenase: putA (B0587).
(S)-1-Pyrroline-5-carboxylate <=> L-Glutamate. (S)-1-Pyrroline-5-carboxylate + NADP+ + 2 H2O <=> L-Glutamate + NADPH + H+ (R00708, EC 1.2.1.88). Catalysed by RHH-type transcriptional regulator, proline utilization regulon repressor / proline dehydrogenase / delta 1-pyrroline-5-carboxylate dehydrogenase: putA.
L-Alanine <=> Pyruvate. L-Alanine + 2-Oxoglutarate <=> Pyruvate + L-Glutamate (R00258, EC 2.6.1.2). Catalysed by alanine-synthesizing transaminase: yfbQ (A1987).
Pyruvate => L-Alanine. L-Alanine + NAD+ + H2O <=> Pyruvate + Ammonia + NADH + H+ (R00396, EC 1.4.1.1). Catalysed by alanine dehydrogenase: ald (A1094).
L-Alanine => Pyruvate. L-Alanine + Glyoxylate <=> Pyruvate + Glycine (R00369, EC 2.6.1.44). Catalysed by alanine-glyoxylate transaminase / serine-glyoxylate transaminase / serine-pyruvate transaminase: A2727.
L-Aspartate <=> Oxaloacetate. L-Aspartate + 2-Oxoglutarate <=> Oxaloacetate + L-Glutamate (R00355, EC 2.6.1.1). Catalysed by aspartate aminotransferase: tyrB (B1736).
L-Aspartate => Oxaloacetate. L-Aspartate + H2O + Oxygen <=> Oxaloacetate + Ammonia + Hydrogen peroxide (R00357, EC 1.4.3.16). Catalysed by L-aspartate oxidase: nadB (A0067).
L-Asparagine => L-Aspartate. L-Asparagine + H2O <=> L-Aspartate + Ammonia (R00485, EC 3.5.1.1). Catalysed by L-asparaginase: ansA (A2089).
L-Aspartate => Fumarate. L-Aspartate <=> Fumarate + Ammonia (R00490, EC 4.3.1.1). Catalysed by aspartate ammonia-lyase: aspA (A2879).
L-Aspartate <=> L-Asparagine. ATP + L-Aspartate + L-Glutamine + H2O <=> AMP + Diphosphate + L-Asparagine + L-Glutamate (R00578, EC 6.3.5.4). Catalysed by asparagine synthase (glutamine-hydrolysing): asnB (A1292).
L-Aspartate => N6-(1,2-Dicarboxyethyl)-AMP. GTP + IMP + L-Aspartate <=> GDP + Orthophosphate + N6-(1,2-Dicarboxyethyl)-AMP (R01135, EC 6.3.4.4). Catalysed by adenylosuccinate synthase: purA (A0914), purA (A2768).
N6-(1,2-Dicarboxyethyl)-AMP => Fumarate. N6-(1,2-Dicarboxyethyl)-AMP <=> Fumarate + AMP (R01083, EC 4.3.2.2). Catalysed by adenylosuccinate lyase: purB (A1661).
L-Aspartate => N-Carbamoyl-L-aspartate. Carbamoyl phosphate + L-Aspartate <=> Orthophosphate + N-Carbamoyl-L-aspartate (R01397, EC 2.1.3.2). Catalysed by aspartate carbamoyltransferase catalytic subunit: pyrB (A3656), pyrB (B0868); aspartate carbamoyltransferase regulatory subunit: pyrI (A3657), pyrI (B0867).
L-Aspartate => N-(L-Arginino)succinate. ATP + L-Citrulline + L-Aspartate <=> AMP + Diphosphate + N-(L-Arginino)succinate (R01954, EC 6.3.4.5). Catalysed by argininosuccinate synthase: argG (A2844).
N-(L-Arginino)succinate => Fumarate. N-(L-Arginino)succinate <=> Fumarate + L-Arginine (R01086, EC 4.3.2.1). Catalysed by argininosuccinate lyase / amino-acid N-acetyltransferase: argH (A2842).

This pathway is Alanine, aspartate and glutamate metabolism - Vibrio tapetis subsp. tapetis.
KEGG pathway vta00250
Class: Metabolism > Amino acid metabolism
